# Nutrient uptake > metal homeostasis > iron > regulation > signal transduction factor (PRI1)

Organism: Vanilla planifolia
Source: MapMan bin assignment (PLAZA 5.0)

Genes assigned to this bin (4):
HPP92_002492 HPP92_026547 HPP92_002203 HPP92_002543

Identifier: 25.4.2.1.2
Parent bin: Nutrient uptake > metal homeostasis > iron > regulation
